# STAT5A homodimer complex (Signal transducer and activator of transcription 5A, Stat5a, UniProt P42230)

Organism: Mus musculus

## Regulation
Protein kinase C activates (+) STAT5A homodimer complex
Tyrosine-protein kinase JAK2 activates (+) STAT5A homodimer complex
[Erythropoietin:Erythropoietin receptor:1-phosphatidylinositol 4,5-bisphosphate phosphodiesterase gamma-1:Tyrosine-protein kinase JAK2:Tyrosine-protein phosphatase non-receptor type 6] activates (+) STAT5A homodimer complex
STAT5A homodimer complex activates (+) [Erythropoietin:Erythropoietin receptor:1-phosphatidylinositol 4,5-bisphosphate phosphodiesterase gamma-1:Tyrosine-protein kinase JAK2:Tyrosine-protein phosphatase non-receptor type 6]

## Function
Carries out a dual function: signal transduction and activation of transcription. Mediates cellular responses to the cytokine KITLG/SCF and other growth factors. May mediate cellular responses to activated FGFR1, FGFR2, FGFR3 and FGFR4. Binds to the GAS element and activates PRL-induced transcription. Regulates the expression of milk proteins during lactation.